DDX19B: predicted functional interactions
Reactome functional interaction network. Organism: Homo sapiens.

- DDX19B has a predicted functional interaction (classifier score) with DDX19A (0.92), GLE1 (0.97), NUP155 (0.89), XPO1 (0.89).